# Ribosome biogenesis in eukaryotes - Carassius gibelio (silver crucian carp) (part 6 of 25)
KEGG pathway cgib03008
Organism: Carassius gibelio (silver crucian carp) (Eukaryotes > Animals > Fishes > Cypriniformes)
Derived from the reference map by orthology, which does not show that the pathway is active here.

## Genes
  127990745: 5S ribosomal RNA [K01981]
  127990746: 5S ribosomal RNA [K01981]
  127990747: 5S ribosomal RNA [K01981]
  127990748: 5S ribosomal RNA [K01981]
  127990749: 5S ribosomal RNA [K01981]
  127990750: 5S ribosomal RNA [K01981]
  127990751: 5S ribosomal RNA [K01981]
  127990752: 5S ribosomal RNA [K01981]
  127990753: 5S ribosomal RNA [K01981]
  127990754: 5S ribosomal RNA [K01981]
  127990755: 5S ribosomal RNA [K01981]
  127990756: 5S ribosomal RNA [K01981]
  127990757: 5S ribosomal RNA [K01981]
  127990758: 5S ribosomal RNA [K01981]
  127990759: 5S ribosomal RNA [K01981]
  127990760: 5S ribosomal RNA [K01981]
  127990761: 5S ribosomal RNA [K01981]
  127990762: 5S ribosomal RNA [K01981]
  127990763: 5S ribosomal RNA [K01981]
  127990764: 5S ribosomal RNA [K01981]
  127990765: 5S ribosomal RNA [K01981]
  127990766: 5S ribosomal RNA [K01981]
  127990767: 5S ribosomal RNA [K01981]
  127990768: 5S ribosomal RNA [K01981]
  127990769: 5S ribosomal RNA [K01981]
  127990771: 5S ribosomal RNA [K01981]
  127990772: 5S ribosomal RNA [K01981]
  127990773: 5S ribosomal RNA [K01981]
  127990774: 5S ribosomal RNA [K01981]
  127990775: 5S ribosomal RNA [K01981]
  127990776: 5S ribosomal RNA [K01981]
  127990777: 5S ribosomal RNA [K01981]
  127990778: 5S ribosomal RNA [K01981]
  127990779: 5S ribosomal RNA [K01981]
  127990780: 5S ribosomal RNA [K01981]
  127990781: 5S ribosomal RNA [K01981]
  127990782: 5S ribosomal RNA [K01981]
  127990783: 5S ribosomal RNA [K01981]
  127990784: 5S ribosomal RNA [K01981]
  127990785: 5S ribosomal RNA [K01981]
  127990786: 5S ribosomal RNA [K01981]
  127990787: 5S ribosomal RNA [K01981]
  127990788: 5S ribosomal RNA [K01981]
  127990789: 5S ribosomal RNA [K01981]
  127990790: 5S ribosomal RNA [K01981]
  127990791: 5S ribosomal RNA [K01981]
  127990792: 5S ribosomal RNA [K01981]
  127990793: 5S ribosomal RNA [K01981]
  127990794: 5S ribosomal RNA [K01981]
  127990795: 5S ribosomal RNA [K01981]
  127990796: 5S ribosomal RNA [K01981]
  127990797: 5S ribosomal RNA [K01981]
  127990798: 5S ribosomal RNA [K01981]
  127990799: 5S ribosomal RNA [K01981]
  127990800: 5S ribosomal RNA [K01981]
  127990802: 5S ribosomal RNA [K01981]
  127990803: 5S ribosomal RNA [K01981]
  127990804: 5S ribosomal RNA [K01981]
  127990805: 5S ribosomal RNA [K01981]
  127990806: 5S ribosomal RNA [K01981]
  127990807: 5S ribosomal RNA [K01981]
  127990808: 5S ribosomal RNA [K01981]
  127990809: 5S ribosomal RNA [K01981]
  127990810: 5S ribosomal RNA [K01981]
  127990811: 5S ribosomal RNA [K01981]
  127990812: 5S ribosomal RNA [K01981]
  127990813: 5S ribosomal RNA [K01981]
  127990814: 5S ribosomal RNA [K01981]
  127990815: 5S ribosomal RNA [K01981]
  127990816: 5S ribosomal RNA [K01981]
  127990818: 5S ribosomal RNA [K01981]
  127990819: 5S ribosomal RNA [K01981]
  127990820: 5S ribosomal RNA [K01981]
  127990821: 5S ribosomal RNA [K01981]
  127990822: 5S ribosomal RNA [K01981]
  127990823: 5S ribosomal RNA [K01981]
  127990824: 5S ribosomal RNA [K01981]
  127990825: 5S ribosomal RNA [K01981]
  127990826: 5S ribosomal RNA [K01981]
  127990827: 5S ribosomal RNA [K01981]
  127990828: 5S ribosomal RNA [K01981]
  127990829: 5S ribosomal RNA [K01981]
  127990830: 5S ribosomal RNA [K01981]
  127990831: 5S ribosomal RNA [K01981]
  127990832: 5S ribosomal RNA [K01981]
  127990834: 5S ribosomal RNA [K01981]
  127990835: 5S ribosomal RNA [K01981]
  127990836: 5S ribosomal RNA [K01981]
  127990837: 5S ribosomal RNA [K01981]
  127990838: 5S ribosomal RNA [K01981]
  127990839: 5S ribosomal RNA [K01981]
  127990840: 5S ribosomal RNA [K01981]
  127990841: 5S ribosomal RNA [K01981]
  127990842: 5S ribosomal RNA [K01981]
  127990843: 5S ribosomal RNA [K01981]
  127990844: 5S ribosomal RNA [K01981]
  127990845: 5S ribosomal RNA [K01981]
  127990846: 5S ribosomal RNA [K01981]
  127990847: 5S ribosomal RNA [K01981]
  127990848: 5S ribosomal RNA [K01981]
  127990850: 5S ribosomal RNA [K01981]
  127990851: 5S ribosomal RNA [K01981]
  127990852: 5S ribosomal RNA [K01981]
  127990853: 5S ribosomal RNA [K01981]
  127990854: 5S ribosomal RNA [K01981]
  127990855: 5S ribosomal RNA [K01981]
  127990856: 5S ribosomal RNA [K01981]
  127990857: 5S ribosomal RNA [K01981]
  127990858: 5S ribosomal RNA [K01981]
  127990859: 5S ribosomal RNA [K01981]
  127990860: 5S ribosomal RNA [K01981]
  127990861: 5S ribosomal RNA [K01981]
  127990862: 5S ribosomal RNA [K01981]
  127990863: 5S ribosomal RNA [K01981]
  127990864: 5S ribosomal RNA [K01981]
  127990865: 5S ribosomal RNA [K01981]
  127990866: 5S ribosomal RNA [K01981]
  127990867: 5S ribosomal RNA [K01981]
  127990868: 5S ribosomal RNA [K01981]
  127990869: 5S ribosomal RNA [K01981]
  127990871: 5S ribosomal RNA [K01981]
  127990872: 5S ribosomal RNA [K01981]
  127990873: 5S ribosomal RNA [K01981]
  127990874: 5S ribosomal RNA [K01981]
  127990875: 5S ribosomal RNA [K01981]
  127990877: 5S ribosomal RNA [K01981]
  127990878: 5S ribosomal RNA [K01981]
  127990879: 5S ribosomal RNA [K01981]
  127990880: 5S ribosomal RNA [K01981]
  127990881: 5S ribosomal RNA [K01981]
  127990882: 5S ribosomal RNA [K01981]
  127990883: 5S ribosomal RNA [K01981]
  127990884: 5S ribosomal RNA [K01981]
  127990885: 5S ribosomal RNA [K01981]
  127990886: 5S ribosomal RNA [K01981]
  127990887: 5S ribosomal RNA [K01981]
  127990888: 5S ribosomal RNA [K01981]
  127990889: 5S ribosomal RNA [K01981]
  127990890: 5S ribosomal RNA [K01981]
  127990891: 5S ribosomal RNA [K01981]
  127990893: 5S ribosomal RNA [K01981]
  127990894: 5S ribosomal RNA [K01981]
  127990895: 5S ribosomal RNA [K01981]
  127990896: 5S ribosomal RNA [K01981]
  127990897: 5S ribosomal RNA [K01981]
  127990898: 5S ribosomal RNA [K01981]
  127990899: 5S ribosomal RNA [K01981]
  127990900: 5S ribosomal RNA [K01981]
  127990901: 5S ribosomal RNA [K01981]
  127990902: 5S ribosomal RNA [K01981]
  127990903: 5S ribosomal RNA [K01981]
  127990904: 5S ribosomal RNA [K01981]
  127990905: 5S ribosomal RNA [K01981]
  127990906: 5S ribosomal RNA [K01981]
  127990907: 5S ribosomal RNA [K01981]
  127990909: 5S ribosomal RNA [K01981]
  127990910: 5S ribosomal RNA [K01981]
  127990911: 5S ribosomal RNA [K01981]
  127990912: 5S ribosomal RNA [K01981]
  127990913: 5S ribosomal RNA [K01981]
  127990914: 5S ribosomal RNA [K01981]
  127990915: 5S ribosomal RNA [K01981]
  127990916: 5S ribosomal RNA [K01981]
  127990917: 5S ribosomal RNA [K01981]
  127990918: 5S ribosomal RNA [K01981]
  127990919: 5S ribosomal RNA [K01981]
  127990920: 5S ribosomal RNA [K01981]
  127990921: 5S ribosomal RNA [K01981]
  127990922: 5S ribosomal RNA [K01981]
  127990923: 5S ribosomal RNA [K01981]
  127990925: 5S ribosomal RNA [K01981]
  127990926: 5S ribosomal RNA [K01981]
  127990927: 5S ribosomal RNA [K01981]
  127990928: 5S ribosomal RNA [K01981]
  127990929: 5S ribosomal RNA [K01981]
  127990930: 5S ribosomal RNA [K01981]
  127990931: 5S ribosomal RNA [K01981]
  127990932: 5S ribosomal RNA [K01981]
  127990933: 5S ribosomal RNA [K01981]
  127990934: 5S ribosomal RNA [K01981]
  127990935: 5S ribosomal RNA [K01981]
  127990936: 5S ribosomal RNA [K01981]
  127990937: 5S ribosomal RNA [K01981]
  127990938: 5S ribosomal RNA [K01981]
  127990939: 5S ribosomal RNA [K01981]
  127990940: 5S ribosomal RNA [K01981]
  127990941: 5S ribosomal RNA [K01981]
  127990942: 5S ribosomal RNA [K01981]
  127990943: 5S ribosomal RNA [K01981]
  127990944: 5S ribosomal RNA [K01981]
  127990945: 5S ribosomal RNA [K01981]
  127990946: 5S ribosomal RNA [K01981]
  127990947: 5S ribosomal RNA [K01981]
  127990948: 5S ribosomal RNA [K01981]
  127990949: 5S ribosomal RNA [K01981]
  127990950: 5S ribosomal RNA [K01981]
  127990951: 5S ribosomal RNA [K01981]
  127990952: 5S ribosomal RNA [K01981]
  127990953: 5S ribosomal RNA [K01981]
  127990954: 5S ribosomal RNA [K01981]
  127990955: 5S ribosomal RNA [K01981]
  127990956: 5S ribosomal RNA [K01981]
  127990957: 5S ribosomal RNA [K01981]
  127990958: 5S ribosomal RNA [K01981]
  127990959: 5S ribosomal RNA [K01981]
  127990960: 5S ribosomal RNA [K01981]
  127990961: 5S ribosomal RNA [K01981]
  127990962: 5S ribosomal RNA [K01981]
  127990963: 5S ribosomal RNA [K01981]
  127990964: 5S ribosomal RNA [K01981]
  127990965: 5S ribosomal RNA [K01981]
  127990966: 5S ribosomal RNA [K01981]
  127990967: 5S ribosomal RNA [K01981]
  127990968: 5S ribosomal RNA [K01981]
  127990969: 5S ribosomal RNA [K01981]
  127990970: 5S ribosomal RNA [K01981]
  127990971: 5S ribosomal RNA [K01981]
  127990972: 5S ribosomal RNA [K01981]
  127990973: 5S ribosomal RNA [K01981]
  127990974: 5S ribosomal RNA [K01981]
  127990975: 5S ribosomal RNA [K01981]
  127990976: 5S ribosomal RNA [K01981]
  127990977: 5S ribosomal RNA [K01981]
  127990978: 5S ribosomal RNA [K01981]
  127990979: 5S ribosomal RNA [K01981]
  127990980: 5S ribosomal RNA [K01981]
  127990981: 5S ribosomal RNA [K01981]
  127990982: 5S ribosomal RNA [K01981]
  127990983: 5S ribosomal RNA [K01981]
  127990984: 5S ribosomal RNA [K01981]
  127990985: 5S ribosomal RNA [K01981]
  127990986: 5S ribosomal RNA [K01981]
  127990987: 5S ribosomal RNA [K01981]
  127990988: 5S ribosomal RNA [K01981]
  127990989: 5S ribosomal RNA [K01981]
  127990990: 5S ribosomal RNA [K01981]
  127990991: 5S ribosomal RNA [K01981]
  127990992: 5S ribosomal RNA [K01981]
  127990993: 5S ribosomal RNA [K01981]
  127990994: 5S ribosomal RNA [K01981]
  127990995: 5S ribosomal RNA [K01981]
  127990996: 5S ribosomal RNA [K01981]
  127990997: 5S ribosomal RNA [K01981]
  127990998: 5S ribosomal RNA [K01981]
  127990999: 5S ribosomal RNA [K01981]
  127991000: 5S ribosomal RNA [K01981]
  127991001: 5S ribosomal RNA [K01981]
  127991002: 5S ribosomal RNA [K01981]
  127991003: 5S ribosomal RNA [K01981]
  127991004: 5S ribosomal RNA [K01981]
  127991005: 5S ribosomal RNA [K01981]
  127991006: 5S ribosomal RNA [K01981]
  127991007: 5S ribosomal RNA [K01981]
  127991008: 5S ribosomal RNA [K01981]
  127991009: 5S ribosomal RNA [K01981]
  127991010: 5S ribosomal RNA [K01981]
  127991011: 5S ribosomal RNA [K01981]
  127991012: 5S ribosomal RNA [K01981]
  127991013: 5S ribosomal RNA [K01981]
  127991014: 5S ribosomal RNA [K01981]
  127991015: 5S ribosomal RNA [K01981]
  127991016: 5S ribosomal RNA [K01981]
  127991017: 5S ribosomal RNA [K01981]
  127991018: 5S ribosomal RNA [K01981]
  127991019: 5S ribosomal RNA [K01981]
  127991020: 5S ribosomal RNA [K01981]
  127991021: 5S ribosomal RNA [K01981]
  127991022: 5S ribosomal RNA [K01981]
  127991023: 5S ribosomal RNA [K01981]
  127991024: 5S ribosomal RNA [K01981]
  127991026: 5S ribosomal RNA [K01981]
  127991027: 5S ribosomal RNA [K01981]
  127991028: 5S ribosomal RNA [K01981]
  127991029: 5S ribosomal RNA [K01981]
  127991030: 5S ribosomal RNA [K01981]
  127991031: 5S ribosomal RNA [K01981]
  127991032: 5S ribosomal RNA [K01981]
  127991033: 5S ribosomal RNA [K01981]
  127991034: 5S ribosomal RNA [K01981]
  127991035: 5S ribosomal RNA [K01981]
  127991036: 5S ribosomal RNA [K01981]
  127991037: 5S ribosomal RNA [K01981]
  127991038: 5S ribosomal RNA [K01981]
  127991039: 5S ribosomal RNA [K01981]
  127991040: 5S ribosomal RNA [K01981]
  127991042: 5S ribosomal RNA [K01981]
  127991043: 5S ribosomal RNA [K01981]
  127991044: 5S ribosomal RNA [K01981]
  127991045: 5S ribosomal RNA [K01981]
  127991046: 5S ribosomal RNA [K01981]
  127991047: 5S ribosomal RNA [K01981]
  127991048: 5S ribosomal RNA [K01981]
  127991049: 5S ribosomal RNA [K01981]
  127991050: 5S ribosomal RNA [K01981]
  127991051: 5S ribosomal RNA [K01981]
  127991052: 5S ribosomal RNA [K01981]
  127991053: 5S ribosomal RNA [K01981]
  127991054: 5S ribosomal RNA [K01981]
  127991055: 5S ribosomal RNA [K01981]
  127991056: 5S ribosomal RNA [K01981]
  127991057: 5S ribosomal RNA [K01981]
  127991058: 5S ribosomal RNA [K01981]
  127991059: 5S ribosomal RNA [K01981]
  127991060: 5S ribosomal RNA [K01981]
  127991061: 5S ribosomal RNA [K01981]
  127991062: 5S ribosomal RNA [K01981]
  127991063: 5S ribosomal RNA [K01981]
  127991064: 5S ribosomal RNA [K01981]
  127991065: 5S ribosomal RNA [K01981]
  127991066: 5S ribosomal RNA [K01981]
  127991068: 5S ribosomal RNA [K01981]
  127991069: 5S ribosomal RNA [K01981]
  127991070: 5S ribosomal RNA [K01981]
  127991071: 5S ribosomal RNA [K01981]
  127991072: 5S ribosomal RNA [K01981]
  127991073: 5S ribosomal RNA [K01981]
  127991074: 5S ribosomal RNA [K01981]
  127991075: 5S ribosomal RNA [K01981]
  127991076: 5S ribosomal RNA [K01981]
  127991077: 5S ribosomal RNA [K01981]
  127991078: 5S ribosomal RNA [K01981]
  127991079: 5S ribosomal RNA [K01981]
  127991080: 5S ribosomal RNA [K01981]
  127991081: 5S ribosomal RNA [K01981]
  127991082: 5S ribosomal RNA [K01981]
  127991084: 5S ribosomal RNA [K01981]
  127991085: 5S ribosomal RNA [K01981]
  127991086: 5S ribosomal RNA [K01981]
  127991087: 5S ribosomal RNA [K01981]
  127991088: 5S ribosomal RNA [K01981]
  127991089: 5S ribosomal RNA [K01981]
  127991090: 5S ribosomal RNA [K01981]
  127991091: 5S ribosomal RNA [K01981]
  127991092: 5S ribosomal RNA [K01981]
  127991093: 5S ribosomal RNA [K01981]
  127991094: 5S ribosomal RNA [K01981]
  127991095: 5S ribosomal RNA [K01981]
  127991096: 5S ribosomal RNA [K01981]
  127991097: 5S ribosomal RNA [K01981]
  127991098: 5S ribosomal RNA [K01981]
  127991100: 5S ribosomal RNA [K01981]
  127991101: 5S ribosomal RNA [K01981]
  127991102: 5S ribosomal RNA [K01981]
  127991103: 5S ribosomal RNA [K01981]
  127991104: 5S ribosomal RNA [K01981]
  127991105: 5S ribosomal RNA [K01981]
  127991106: 5S ribosomal RNA [K01981]
  127991107: 5S ribosomal RNA [K01981]
  127991108: 5S ribosomal RNA [K01981]
  127991109: 5S ribosomal RNA [K01981]
  127991110: 5S ribosomal RNA [K01981]
  127991111: 5S ribosomal RNA [K01981]
  127991112: 5S ribosomal RNA [K01981]
  127991113: 5S ribosomal RNA [K01981]
  127991114: 5S ribosomal RNA [K01981]
  127991115: 5S ribosomal RNA [K01981]
  127991116: 5S ribosomal RNA [K01981]
  127991117: 5S ribosomal RNA [K01981]
  127991118: 5S ribosomal RNA [K01981]
  127991119: 5S ribosomal RNA [K01981]
  127991120: 5S ribosomal RNA [K01981]
  127991121: 5S ribosomal RNA [K01981]
  127991122: 5S ribosomal RNA [K01981]
  127991123: 5S ribosomal RNA [K01981]
  127991124: 5S ribosomal RNA [K01981]
  127991125: 5S ribosomal RNA [K01981]
  127991126: 5S ribosomal RNA [K01981]
  127991127: 5S ribosomal RNA [K01981]
  127991128: 5S ribosomal RNA [K01981]
  127991129: 5S ribosomal RNA [K01981]
  127991130: 5S ribosomal RNA [K01981]
  127991131: 5S ribosomal RNA [K01981]
  127991132: 5S ribosomal RNA [K01981]
  127991133: 5S ribosomal RNA [K01981]
  127991134: 5S ribosomal RNA [K01981]
  127991135: 5S ribosomal RNA [K01981]
  127991136: 5S ribosomal RNA [K01981]
  127991137: 5S ribosomal RNA [K01981]
  127991138: 5S ribosomal RNA [K01981]
  127991139: 5S ribosomal RNA [K01981]
  127991140: 5S ribosomal RNA [K01981]
  127991141: 5S ribosomal RNA [K01981]
  127991142: 5S ribosomal RNA [K01981]
  127991143: 5S ribosomal RNA [K01981]
  127991144: 5S ribosomal RNA [K01981]
  127991145: 5S ribosomal RNA [K01981]
  127991146: 5S ribosomal RNA [K01981]
  127991147: 5S ribosomal RNA [K01981]
  127991148: 5S ribosomal RNA [K01981]
  127991149: 5S ribosomal RNA [K01981]
  127991150: 5S ribosomal RNA [K01981]
  127991151: 5S ribosomal RNA [K01981]
  127991152: 5S ribosomal RNA [K01981]
  127991153: 5S ribosomal RNA [K01981]
  127991154: 5S ribosomal RNA [K01981]
  127991156: 5S ribosomal RNA [K01981]
  127991157: 5S ribosomal RNA [K01981]
  127991158: 5S ribosomal RNA [K01981]
  127991159: 5S ribosomal RNA [K01981]
  127991160: 5S ribosomal RNA [K01981]
  127991161: 5S ribosomal RNA [K01981]
  127991162: 5S ribosomal RNA [K01981]
  127991163: 5S ribosomal RNA [K01981]
  127991164: 5S ribosomal RNA [K01981]
  127991165: 5S ribosomal RNA [K01981]
  127991166: 5S ribosomal RNA [K01981]
  127991167: 5S ribosomal RNA [K01981]
  127991168: 5S ribosomal RNA [K01981]
  127991169: 5S ribosomal RNA [K01981]
  127991170: 5S ribosomal RNA [K01981]
  127991172: 5S ribosomal RNA [K01981]
  127991173: 5S ribosomal RNA [K01981]
  127991174: 5S ribosomal RNA [K01981]
  127991175: 5S ribosomal RNA [K01981]
  127991176: 5S ribosomal RNA [K01981]
  127991177: 5S ribosomal RNA [K01981]
  127991178: 5S ribosomal RNA [K01981]
  127991179: 5S ribosomal RNA [K01981]
  127991180: 5S ribosomal RNA [K01981]
  127991181: 5S ribosomal RNA [K01981]
  127991182: 5S ribosomal RNA [K01981]
  127991183: 5S ribosomal RNA [K01981]
  127991184: 5S ribosomal RNA [K01981]
  127991185: 5S ribosomal RNA [K01981]
  127991186: 5S ribosomal RNA [K01981]
  127991187: 5S ribosomal RNA [K01981]
  127991188: 5S ribosomal RNA [K01981]
  127991189: 5S ribosomal RNA [K01981]
  127991190: 5S ribosomal RNA [K01981]
  127991191: 5S ribosomal RNA [K01981]
  127991192: 5S ribosomal RNA [K01981]
  127991193: 5S ribosomal RNA [K01981]
  127991194: 5S ribosomal RNA [K01981]
  127991195: 5S ribosomal RNA [K01981]
  127991196: 5S ribosomal RNA [K01981]
  127991197: 5S ribosomal RNA [K01981]
  127991198: 5S ribosomal RNA [K01981]
  127991199: 5S ribosomal RNA [K01981]
  127991200: 5S ribosomal RNA [K01981]
  127991201: 5S ribosomal RNA [K01981]
  127991202: 5S ribosomal RNA [K01981]
  127991203: 5S ribosomal RNA [K01981]
  127991204: 5S ribosomal RNA [K01981]
  127991205: 5S ribosomal RNA [K01981]
  127991206: 5S ribosomal RNA [K01981]
  127991208: 5S ribosomal RNA [K01981]
  127991209: 5S ribosomal RNA [K01981]
  127991210: 5S ribosomal RNA [K01981]
  127991211: 5S ribosomal RNA [K01981]
  127991212: 5S ribosomal RNA [K01981]
  127991213: 5S ribosomal RNA [K01981]
  127991214: 5S ribosomal RNA [K01981]
  127991215: 5S ribosomal RNA [K01981]
  127991216: 5S ribosomal RNA [K01981]
  127991217: 5S ribosomal RNA [K01981]
  127991218: 5S ribosomal RNA [K01981]
  127991219: 5S ribosomal RNA [K01981]
  127991220: 5S ribosomal RNA [K01981]
  127991221: 5S ribosomal RNA [K01981]
  127991222: 5S ribosomal RNA [K01981]
  127991223: 5S ribosomal RNA [K01981]
  127991224: 5S ribosomal RNA [K01981]
  127991225: 5S ribosomal RNA [K01981]
  127991226: 5S ribosomal RNA [K01981]
  127991227: 5S ribosomal RNA [K01981]
  127991228: 5S ribosomal RNA [K01981]
  127991229: 5S ribosomal RNA [K01981]
  127991230: 5S ribosomal RNA [K01981]
  127991231: 5S ribosomal RNA [K01981]
  127991232: 5S ribosomal RNA [K01981]
  127991233: 5S ribosomal RNA [K01981]
  127991234: 5S ribosomal RNA [K01981]
  127991235: 5S ribosomal RNA [K01981]
  127991236: 5S ribosomal RNA [K01981]
  127991237: 5S ribosomal RNA [K01981]
  127991238: 5S ribosomal RNA [K01981]
  127991239: 5S ribosomal RNA [K01981]
  127991240: 5S ribosomal RNA [K01981]
  127991241: 5S ribosomal RNA [K01981]
  127991242: 5S ribosomal RNA [K01981]
  127991244: 5S ribosomal RNA [K01981]
  127991245: 5S ribosomal RNA [K01981]
  127991246: 5S ribosomal RNA [K01981]
  127991247: 5S ribosomal RNA [K01981]
  127991248: 5S ribosomal RNA [K01981]
  127991249: 5S ribosomal RNA [K01981]
  127991250: 5S ribosomal RNA [K01981]
  127991251: 5S ribosomal RNA [K01981]
  127991252: 5S ribosomal RNA [K01981]
  127991253: 5S ribosomal RNA [K01981]
  127991254: 5S ribosomal RNA [K01981]
  127991255: 5S ribosomal RNA [K01981]
  127991256: 5S ribosomal RNA [K01981]
  127991257: 5S ribosomal RNA [K01981]
  127991258: 5S ribosomal RNA [K01981]
  127991259: 5S ribosomal RNA [K01981]
  127991260: 5S ribosomal RNA [K01981]
  127991261: 5S ribosomal RNA [K01981]
  127991262: 5S ribosomal RNA [K01981]
  127991263: 5S ribosomal RNA [K01981]
  127991264: 5S ribosomal RNA [K01981]
  127991265: 5S ribosomal RNA [K01981]
  127991266: 5S ribosomal RNA [K01981]
  127991267: 5S ribosomal RNA [K01981]
  127991268: 5S ribosomal RNA [K01981]
  127991269: 5S ribosomal RNA [K01981]
  127991270: 5S ribosomal RNA [K01981]
  127991271: 5S ribosomal RNA [K01981]
  127991272: 5S ribosomal RNA [K01981]
  127991273: 5S ribosomal RNA [K01981]
  127991274: 5S ribosomal RNA [K01981]
  127991275: 5S ribosomal RNA [K01981]
  127991276: 5S ribosomal RNA [K01981]
  127991277: 5S ribosomal RNA [K01981]
  127991278: 5S ribosomal RNA [K01981]
  127991280: 5S ribosomal RNA [K01981]
  127991281: 5S ribosomal RNA [K01981]
  127991282: 5S ribosomal RNA [K01981]
  127991283: 5S ribosomal RNA [K01981]
  127991284: 5S ribosomal RNA [K01981]
  127991286: 5S ribosomal RNA [K01981]
  127991287: 5S ribosomal RNA [K01981]
  127991288: 5S ribosomal RNA [K01981]
  127991289: 5S ribosomal RNA [K01981]
  127991290: 5S ribosomal RNA [K01981]
  127991292: 5S ribosomal RNA [K01981]
  127991293: 5S ribosomal RNA [K01981]
  127991294: 5S ribosomal RNA [K01981]
  127991295: 5S ribosomal RNA [K01981]
  127991296: 5S ribosomal RNA [K01981]
  127991297: 5S ribosomal RNA [K01981]
  127991298: 5S ribosomal RNA [K01981]
  127991299: 5S ribosomal RNA [K01981]
  127991300: 5S ribosomal RNA [K01981]
  127991301: 5S ribosomal RNA [K01981]
  127991302: 5S ribosomal RNA [K01981]
  127991303: 5S ribosomal RNA [K01981]
  127991304: 5S ribosomal RNA [K01981]
  127991305: 5S ribosomal RNA [K01981]
  127991306: 5S ribosomal RNA [K01981]
  127991307: 5S ribosomal RNA [K01981]
  127991308: 5S ribosomal RNA [K01981]
  127991309: 5S ribosomal RNA [K01981]
  127991310: 5S ribosomal RNA [K01981]
  127991311: 5S ribosomal RNA [K01981]
  127991312: 5S ribosomal RNA [K01981]
  127991313: 5S ribosomal RNA [K01981]
  127991314: 5S ribosomal RNA [K01981]
  127991315: 5S ribosomal RNA [K01981]
  127991316: 5S ribosomal RNA [K01981]
  127991317: 5S ribosomal RNA [K01981]
  127991318: 5S ribosomal RNA [K01981]
  127991319: 5S ribosomal RNA [K01981]
  127991320: 5S ribosomal RNA [K01981]
  127991321: 5S ribosomal RNA [K01981]
  127991322: 5S ribosomal RNA [K01981]
  127991323: 5S ribosomal RNA [K01981]
  127991324: 5S ribosomal RNA [K01981]
  127991325: 5S ribosomal RNA [K01981]
  127991326: 5S ribosomal RNA [K01981]
  127991327: 5S ribosomal RNA [K01981]
  127991328: 5S ribosomal RNA [K01981]
  127991329: 5S ribosomal RNA [K01981]
  127991330: 5S ribosomal RNA [K01981]
  127991331: 5S ribosomal RNA [K01981]
  127991332: 5S ribosomal RNA [K01981]
  127991333: 5S ribosomal RNA [K01981]
  127991334: 5S ribosomal RNA [K01981]
  127991335: 5S ribosomal RNA [K01981]
  127991336: 5S ribosomal RNA [K01981]
  127991338: 5S ribosomal RNA [K01981]
  127991339: 5S ribosomal RNA [K01981]
  127991340: 5S ribosomal RNA [K01981]
  127991341: 5S ribosomal RNA [K01981]
  127991342: 5S ribosomal RNA [K01981]
  127991343: 5S ribosomal RNA [K01981]
  127991344: 5S ribosomal RNA [K01981]
  127991345: 5S ribosomal RNA [K01981]
  127991346: 5S ribosomal RNA [K01981]
  127991347: 5S ribosomal RNA [K01981]
  127991349: 5S ribosomal RNA [K01981]
  127991350: 5S ribosomal RNA [K01981]
  127991351: 5S ribosomal RNA [K01981]
  127991352: 5S ribosomal RNA [K01981]
  127991353: 5S ribosomal RNA [K01981]
  127991354: 5S ribosomal RNA [K01981]
  127991355: 5S ribosomal RNA [K01981]
  127991356: 5S ribosomal RNA [K01981]
  127991357: 5S ribosomal RNA [K01981]
  127991358: 5S ribosomal RNA [K01981]
  127991359: 5S ribosomal RNA [K01981]
  127991360: 5S ribosomal RNA [K01981]
  127991361: 5S ribosomal RNA [K01981]
  127991362: 5S ribosomal RNA [K01981]
  127991363: 5S ribosomal RNA [K01981]
  127991365: 5S ribosomal RNA [K01981]
  127991366: 5S ribosomal RNA [K01981]
  127991367: 5S ribosomal RNA [K01981]
  127991368: 5S ribosomal RNA [K01981]
  127991369: 5S ribosomal RNA [K01981]
  127991370: 5S ribosomal RNA [K01981]
  127991371: 5S ribosomal RNA [K01981]
  127991372: 5S ribosomal RNA [K01981]
  127991373: 5S ribosomal RNA [K01981]
  127991374: 5S ribosomal RNA [K01981]
  127991375: 5S ribosomal RNA [K01981]
  127991376: 5S ribosomal RNA [K01981]
  127991377: 5S ribosomal RNA [K01981]
  127991378: 5S ribosomal RNA [K01981]
  127991379: 5S ribosomal RNA [K01981]
  127991380: 5S ribosomal RNA [K01981]
  127991381: 5S ribosomal RNA [K01981]
  127991382: 5S ribosomal RNA [K01981]
  127991383: 5S ribosomal RNA [K01981]
  127991384: 5S ribosomal RNA [K01981]
  127991385: 5S ribosomal RNA [K01981]
  127991386: 5S ribosomal RNA [K01981]
  127991387: 5S ribosomal RNA [K01981]
  127991388: 5S ribosomal RNA [K01981]
  127991389: 5S ribosomal RNA [K01981]
  127991391: 5S ribosomal RNA [K01981]
  127991392: 5S ribosomal RNA [K01981]
  127991393: 5S ribosomal RNA [K01981]
  127991394: 5S ribosomal RNA [K01981]
  127991395: 5S ribosomal RNA [K01981]
  127991396: 5S ribosomal RNA [K01981]
  127991397: 5S ribosomal RNA [K01981]
  127991398: 5S ribosomal RNA [K01981]
  127991399: 5S ribosomal RNA [K01981]
  127991400: 5S ribosomal RNA [K01981]
  127991401: 5S ribosomal RNA [K01981]
  127991402: 5S ribosomal RNA [K01981]
  127991403: 5S ribosomal RNA [K01981]
  127991404: 5S ribosomal RNA [K01981]
  127991405: 5S ribosomal RNA [K01981]
  127991406: 5S ribosomal RNA [K01981]
  127991407: 5S ribosomal RNA [K01981]
  127991408: 5S ribosomal RNA [K01981]
  127991409: 5S ribosomal RNA [K01981]
  127991410: 5S ribosomal RNA [K01981]
  127991412: 5S ribosomal RNA [K01981]
  127991413: 5S ribosomal RNA [K01981]
  127991414: 5S ribosomal RNA [K01981]
  127991415: 5S ribosomal RNA [K01981]
  127991416: 5S ribosomal RNA [K01981]
  127991417: 5S ribosomal RNA [K01981]
  127991418: 5S ribosomal RNA [K01981]
  127991419: 5S ribosomal RNA [K01981]
  127991420: 5S ribosomal RNA [K01981]
  127991421: 5S ribosomal RNA [K01981]
  127991422: 5S ribosomal RNA [K01981]
  127991423: 5S ribosomal RNA [K01981]
  127991424: 5S ribosomal RNA [K01981]
  127991425: 5S ribosomal RNA [K01981]
  127991426: 5S ribosomal RNA [K01981]
  127991428: 5S ribosomal RNA [K01981]
  127991429: 5S ribosomal RNA [K01981]
  127991430: 5S ribosomal RNA [K01981]
  127991431: 5S ribosomal RNA [K01981]
  127991432: 5S ribosomal RNA [K01981]
  127991433: 5S ribosomal RNA [K01981]
  127991434: 5S ribosomal RNA [K01981]
  127991435: 5S ribosomal RNA [K01981]
  127991436: 5S ribosomal RNA [K01981]
  127991437: 5S ribosomal RNA [K01981]
  127991438: 5S ribosomal RNA [K01981]
  127991439: 5S ribosomal RNA [K01981]
  127991440: 5S ribosomal RNA [K01981]
  127991441: 5S ribosomal RNA [K01981]
  127991442: 5S ribosomal RNA [K01981]
  127991443: 5S ribosomal RNA [K01981]
  127991444: 5S ribosomal RNA [K01981]
  127991445: 5S ribosomal RNA [K01981]
  127991446: 5S ribosomal RNA [K01981]
  127991447: 5S ribosomal RNA [K01981]
  127991448: 5S ribosomal RNA [K01981]
  127991449: 5S ribosomal RNA [K01981]
  127991450: 5S ribosomal RNA [K01981]
  127991451: 5S ribosomal RNA [K01981]
  127991452: 5S ribosomal RNA [K01981]
  127991454: 5S ribosomal RNA [K01981]
  127991455: 5S ribosomal RNA [K01981]
  127991456: 5S ribosomal RNA [K01981]
  127991457: 5S ribosomal RNA [K01981]
  127991458: 5S ribosomal RNA [K01981]
  127991459: 5S ribosomal RNA [K01981]
  127991460: 5S ribosomal RNA [K01981]
  127991461: 5S ribosomal RNA [K01981]
  127991462: 5S ribosomal RNA [K01981]
  127991463: 5S ribosomal RNA [K01981]
  127991464: 5S ribosomal RNA [K01981]
  127991465: 5S ribosomal RNA [K01981]
  127991466: 5S ribosomal RNA [K01981]
  127991467: 5S ribosomal RNA [K01981]
  127991468: 5S ribosomal RNA [K01981]
  127991470: 5S ribosomal RNA [K01981]
  127991471: 5S ribosomal RNA [K01981]
  127991472: 5S ribosomal RNA [K01981]
  127991473: 5S ribosomal RNA [K01981]
  127991474: 5S ribosomal RNA [K01981]
  127991475: 5S ribosomal RNA [K01981]
  127991476: 5S ribosomal RNA [K01981]
  127991477: 5S ribosomal RNA [K01981]
  127991478: 5S ribosomal RNA [K01981]
  127991479: 5S ribosomal RNA [K01981]
  127991480: 5S ribosomal RNA [K01981]
  127991481: 5S ribosomal RNA [K01981]
  127991482: 5S ribosomal RNA [K01981]
  127991483: 5S ribosomal RNA [K01981]
  127991484: 5S ribosomal RNA [K01981]
  127991486: 5S ribosomal RNA [K01981]
  127991487: 5S ribosomal RNA [K01981]
  127991488: 5S ribosomal RNA [K01981]
  127991489: 5S ribosomal RNA [K01981]
  127991490: 5S ribosomal RNA [K01981]
  127991491: 5S ribosomal RNA [K01981]
  127991492: 5S ribosomal RNA [K01981]
  127991493: 5S ribosomal RNA [K01981]
  127991494: 5S ribosomal RNA [K01981]
  127991495: 5S ribosomal RNA [K01981]
  127991496: 5S ribosomal RNA [K01981]
  127991497: 5S ribosomal RNA [K01981]
  127991498: 5S ribosomal RNA [K01981]
  127991499: 5S ribosomal RNA [K01981]
  127991500: 5S ribosomal RNA [K01981]
  127991502: 5S ribosomal RNA [K01981]
  127991503: 5S ribosomal RNA [K01981]
  127991504: 5S ribosomal RNA [K01981]
  127991505: 5S ribosomal RNA [K01981]
  127991506: 5S ribosomal RNA [K01981]
  127991507: 5S ribosomal RNA [K01981]
  127991508: 5S ribosomal RNA [K01981]
  127991509: 5S ribosomal RNA [K01981]
  127991510: 5S ribosomal RNA [K01981]
  127991511: 5S ribosomal RNA [K01981]
  127991512: 5S ribosomal RNA [K01981]
  127991513: 5S ribosomal RNA [K01981]
  127991514: 5S ribosomal RNA [K01981]
  127991515: 5S ribosomal RNA [K01981]
  127991516: 5S ribosomal RNA [K01981]
  127991517: 5S ribosomal RNA [K01981]
  127991518: 5S ribosomal RNA [K01981]
  127991519: 5S ribosomal RNA [K01981]
  127991520: 5S ribosomal RNA [K01981]
  127991521: 5S ribosomal RNA [K01981]
  127991522: 5S ribosomal RNA [K01981]
  127991523: 5S ribosomal RNA [K01981]
  127991524: 5S ribosomal RNA [K01981]
  127991525: 5S ribosomal RNA [K01981]
  127991526: 5S ribosomal RNA [K01981]
  127991528: 5S ribosomal RNA [K01981]
  127991529: 5S ribosomal RNA [K01981]
  127991530: 5S ribosomal RNA [K01981]
  127991531: 5S ribosomal RNA [K01981]
  127991532: 5S ribosomal RNA [K01981]
  127991533: 5S ribosomal RNA [K01981]
  127991534: 5S ribosomal RNA [K01981]
  127991535: 5S ribosomal RNA [K01981]
  127991536: 5S ribosomal RNA [K01981]
  127991537: 5S ribosomal RNA [K01981]
  127991538: 5S ribosomal RNA [K01981]
  127991539: 5S ribosomal RNA [K01981]
  127991540: 5S ribosomal RNA [K01981]
  127991541: 5S ribosomal RNA [K01981]
  127991542: 5S ribosomal RNA [K01981]
  127991544: 5S ribosomal RNA [K01981]
  127991545: 5S ribosomal RNA [K01981]
  127991546: 5S ribosomal RNA [K01981]
  127991547: 5S ribosomal RNA [K01981]
  127991548: 5S ribosomal RNA [K01981]
  127991550: 5S ribosomal RNA [K01981]
  127991551: 5S ribosomal RNA [K01981]
  127991552: 5S ribosomal RNA [K01981]
  127991553: 5S ribosomal RNA [K01981]
  127991554: 5S ribosomal RNA [K01981]
  127991555: 5S ribosomal RNA [K01981]
  127991556: 5S ribosomal RNA [K01981]
  127991557: 5S ribosomal RNA [K01981]
  127991558: 5S ribosomal RNA [K01981]
  127991559: 5S ribosomal RNA [K01981]
  127991560: 5S ribosomal RNA [K01981]
  127991561: 5S ribosomal RNA [K01981]
  127991562: 5S ribosomal RNA [K01981]
  127991563: 5S ribosomal RNA [K01981]
  127991564: 5S ribosomal RNA [K01981]
  127991565: 5S ribosomal RNA [K01981]
  127991566: 5S ribosomal RNA [K01981]
  127991567: 5S ribosomal RNA [K01981]
  127991568: 5S ribosomal RNA [K01981]
  127991569: 5S ribosomal RNA [K01981]
  127991571: 5S ribosomal RNA [K01981]
  127991572: 5S ribosomal RNA [K01981]
  127991573: 5S ribosomal RNA [K01981]
  127991574: 5S ribosomal RNA [K01981]
  127991575: 5S ribosomal RNA [K01981]
  127991576: 5S ribosomal RNA [K01981]
  127991577: 5S ribosomal RNA [K01981]
  127991578: 5S ribosomal RNA [K01981]
  127991579: 5S ribosomal RNA [K01981]
  127991580: 5S ribosomal RNA [K01981]
  127991581: 5S ribosomal RNA [K01981]
  127991582: 5S ribosomal RNA [K01981]
  127991583: 5S ribosomal RNA [K01981]
  127991584: 5S ribosomal RNA [K01981]
  127991585: 5S ribosomal RNA [K01981]
  127991587: 5S ribosomal RNA [K01981]
  127991588: 5S ribosomal RNA [K01981]
  127991589: 5S ribosomal RNA [K01981]
  127991590: 5S ribosomal RNA [K01981]
  127991591: 5S ribosomal RNA [K01981]
  127991592: 5S ribosomal RNA [K01981]
  127991593: 5S ribosomal RNA [K01981]
  127991594: 5S ribosomal RNA [K01981]
  127991595: 5S ribosomal RNA [K01981]
  127991596: 5S ribosomal RNA [K01981]
  127991597: 5S ribosomal RNA [K01981]
  127991598: 5S ribosomal RNA [K01981]
  127991599: 5S ribosomal RNA [K01981]
  127991600: 5S ribosomal RNA [K01981]
  127991601: 5S ribosomal RNA [K01981]
  127991602: 5S ribosomal RNA [K01981]
  127991603: 5S ribosomal RNA [K01981]
  127991604: 5S ribosomal RNA [K01981]
  127991605: 5S ribosomal RNA [K01981]
  127991606: 5S ribosomal RNA [K01981]
  127991608: 5S ribosomal RNA [K01981]
  127991609: 5S ribosomal RNA [K01981]
  127991610: 5S ribosomal RNA [K01981]
  127991611: 5S ribosomal RNA [K01981]
  127991612: 5S ribosomal RNA [K01981]
  127991613: 5S ribosomal RNA [K01981]
  127991614: 5S ribosomal RNA [K01981]
  127991615: 5S ribosomal RNA [K01981]
  127991616: 5S ribosomal RNA [K01981]
  127991617: 5S ribosomal RNA [K01981]
  127991618: 5S ribosomal RNA [K01981]
  127991619: 5S ribosomal RNA [K01981]
  127991620: 5S ribosomal RNA [K01981]
  127991621: 5S ribosomal RNA [K01981]
  127991622: 5S ribosomal RNA [K01981]
  127991623: 5S ribosomal RNA [K01981]
  127991624: 5S ribosomal RNA [K01981]
  127991625: 5S ribosomal RNA [K01981]
  127991626: 5S ribosomal RNA [K01981]
  127991627: 5S ribosomal RNA [K01981]
  127991628: 5S ribosomal RNA [K01981]
  127991629: 5S ribosomal RNA [K01981]
  127991630: 5S ribosomal RNA [K01981]
  127991631: 5S ribosomal RNA [K01981]
  127991632: 5S ribosomal RNA [K01981]
  127991633: 5S ribosomal RNA [K01981]
  127991634: 5S ribosomal RNA [K01981]
  127991635: 5S ribosomal RNA [K01981]
  127991636: 5S ribosomal RNA [K01981]
  127991637: 5S ribosomal RNA [K01981]
  127991638: 5S ribosomal RNA [K01981]
  127991639: 5S ribosomal RNA [K01981]
  127991640: 5S ribosomal RNA [K01981]
  127991641: 5S ribosomal RNA [K01981]
  127991642: 5S ribosomal RNA [K01981]
  127991643: 5S ribosomal RNA [K01981]
  127991644: 5S ribosomal RNA [K01981]
  127991645: 5S ribosomal RNA [K01981]
  127991646: 5S ribosomal RNA [K01981]
  127991647: 5S ribosomal RNA [K01981]
  127991648: 5S ribosomal RNA [K01981]
  127991649: 5S ribosomal RNA [K01981]
  127991650: 5S ribosomal RNA [K01981]
  127991651: 5S ribosomal RNA [K01981]
  127991652: 5S ribosomal RNA [K01981]
  127991653: 5S ribosomal RNA [K01981]
  127991654: 5S ribosomal RNA [K01981]
  127991655: 5S ribosomal RNA [K01981]
  127991656: 5S ribosomal RNA [K01981]
  127991657: 5S ribosomal RNA [K01981]
  127991658: 5S ribosomal RNA [K01981]
  127991659: 5S ribosomal RNA [K01981]
  127991660: 5S ribosomal RNA [K01981]
  127991661: 5S ribosomal RNA [K01981]
  127991662: 5S ribosomal RNA [K01981]
  127991663: 5S ribosomal RNA [K01981]
  127991664: 5S ribosomal RNA [K01981]
  127991665: 5S ribosomal RNA [K01981]
  127991666: 5S ribosomal RNA [K01981]
  127991667: 5S ribosomal RNA [K01981]
  127991668: 5S ribosomal RNA [K01981]
  127991669: 5S ribosomal RNA [K01981]
  127991670: 5S ribosomal RNA [K01981]
  127991671: 5S ribosomal RNA [K01981]
  127991672: 5S ribosomal RNA [K01981]
  127991673: 5S ribosomal RNA [K01981]
  127991674: 5S ribosomal RNA [K01981]
  127991675: 5S ribosomal RNA [K01981]
  127991676: 5S ribosomal RNA [K01981]
  127991677: 5S ribosomal RNA [K01981]
  127991678: 5S ribosomal RNA [K01981]
  127991679: 5S ribosomal RNA [K01981]
  127991680: 5S ribosomal RNA [K01981]
  127991681: 5S ribosomal RNA [K01981]
  127991682: 5S ribosomal RNA [K01981]
  127991684: 5S ribosomal RNA [K01981]
  127991685: 5S ribosomal RNA [K01981]
  127991686: 5S ribosomal RNA [K01981]
  127991687: 5S ribosomal RNA [K01981]
  127991688: 5S ribosomal RNA [K01981]
  127991689: 5S ribosomal RNA [K01981]
  127991690: 5S ribosomal RNA [K01981]
  127991691: 5S ribosomal RNA [K01981]
  127991692: 5S ribosomal RNA [K01981]
  127991693: 5S ribosomal RNA [K01981]
  127991694: 5S ribosomal RNA [K01981]
  127991695: 5S ribosomal RNA [K01981]
  127991696: 5S ribosomal RNA [K01981]
  127991697: 5S ribosomal RNA [K01981]
  127991698: 5S ribosomal RNA [K01981]
  127991699: 5S ribosomal RNA [K01981]
  127991700: 5S ribosomal RNA [K01981]
  127991701: 5S ribosomal RNA [K01981]
  127991702: 5S ribosomal RNA [K01981]
  127991703: 5S ribosomal RNA [K01981]
  127991704: 5S ribosomal RNA [K01981]
  127991705: 5S ribosomal RNA [K01981]
  127991706: 5S ribosomal RNA [K01981]
  127991707: 5S ribosomal RNA [K01981]
  127991708: 5S ribosomal RNA [K01981]
  127991709: 5S ribosomal RNA [K01981]
  127991710: 5S ribosomal RNA [K01981]
  127991711: 5S ribosomal RNA [K01981]
  127991712: 5S ribosomal RNA [K01981]
  127991713: 5S ribosomal RNA [K01981]
  127991714: 5S ribosomal RNA [K01981]
  127991715: 5S ribosomal RNA [K01981]
  127991716: 5S ribosomal RNA [K01981]
  127991717: 5S ribosomal RNA [K01981]
  127991718: 5S ribosomal RNA [K01981]
  127991719: 5S ribosomal RNA [K01981]
  127991720: 5S ribosomal RNA [K01981]
  127991721: 5S ribosomal RNA [K01981]
  127991722: 5S ribosomal RNA [K01981]
  127991723: 5S ribosomal RNA [K01981]
  127991724: 5S ribosomal RNA [K01981]
  127991725: 5S ribosomal RNA [K01981]
  127991726: 5S ribosomal RNA [K01981]
  127991727: 5S ribosomal RNA [K01981]
  127991728: 5S ribosomal RNA [K01981]
  127991729: 5S ribosomal RNA [K01981]
  127991730: 5S ribosomal RNA [K01981]
  127991731: 5S ribosomal RNA [K01981]
  127991732: 5S ribosomal RNA [K01981]
  127991733: 5S ribosomal RNA [K01981]
  127991734: 5S ribosomal RNA [K01981]
  127991735: 5S ribosomal RNA [K01981]
  127991736: 5S ribosomal RNA [K01981]
  127991737: 5S ribosomal RNA [K01981]
  127991738: 5S ribosomal RNA [K01981]
  127991739: 5S ribosomal RNA [K01981]
  127991740: 5S ribosomal RNA [K01981]
  127991741: 5S ribosomal RNA [K01981]
  127991742: 5S ribosomal RNA [K01981]
  127991743: 5S ribosomal RNA [K01981]
  127991744: 5S ribosomal RNA [K01981]
  127991745: 5S ribosomal RNA [K01981]
  127991746: 5S ribosomal RNA [K01981]
  127991747: 5S ribosomal RNA [K01981]
  127991748: 5S ribosomal RNA [K01981]
  127991749: 5S ribosomal RNA [K01981]
  127991750: 5S ribosomal RNA [K01981]
  127991751: 5S ribosomal RNA [K01981]
  127991752: 5S ribosomal RNA [K01981]
  127991753: 5S ribosomal RNA [K01981]
  127991754: 5S ribosomal RNA [K01981]
  127991755: 5S ribosomal RNA [K01981]
